# Galactose metabolism - Cohnella cholangitidis
KEGG pathway cchl00052
Organism: Cohnella cholangitidis (Prokaryotes > Bacteria > Bacilli > Cohnella)
Genes are placed on KEGG's reference pathway by orthology. The organism may not use every step.
Only part of this genome's gene assignments is listed here.
Class: Metabolism > Carbohydrate metabolism

[Galactose degradation, Leloir pathway, galactose => alpha-D-glucose-1P (module M00632, complete in this genome)]
1. D-Galactose <=> alpha-D-Galactose (R10619, EC 5.1.3.3). Catalysed by aldose 1-epimerase: FPL14_05020, FPL14_08925, FPL14_20645.
2. alpha-D-Galactose => alpha-D-Galactose 1-phosphate. ATP + alpha-D-Galactose <=> ADP + alpha-D-Galactose 1-phosphate (R01092, EC 2.7.1.6). Catalysed by galactokinase: FPL14_07560.
3. alpha-D-Galactose 1-phosphate + UDP-glucose <=> UDP-alpha-D-galactose + D-Glucose 1-phosphate. UDP-glucose + alpha-D-Galactose 1-phosphate <=> D-Glucose 1-phosphate + UDP-alpha-D-galactose (R00955, EC 2.7.7.12). Catalysed by UDPglucose--hexose-1-phosphate uridylyltransferase: FPL14_07550.
4. UDP-alpha-D-galactose <=> UDP-glucose. UDP-glucose <=> UDP-alpha-D-galactose (R00291, EC 5.1.3.2). Catalysed by UDP-glucose 4-epimerase: galE (FPL14_07555), FPL14_11025, galE (FPL14_11095).

[Further reactions]
D-Galactonate => 2-Dehydro-3-deoxy-D-galactonate. D-Galactonate <=> 2-Dehydro-3-deoxy-D-galactonate + H2O (R03033, EC 4.2.1.6). Catalysed by galactonate dehydratase: dgoD (FPL14_08895).
D-Tagatose 6-phosphate <=> D-Tagatose 1,6-bisphosphate. D-Tagatose 6-phosphate + ATP <=> D-Tagatose 1,6-bisphosphate + ADP (R03236, EC 2.7.1.11). Catalysed by 6-phosphofructokinase 1: pfkA (FPL14_23805); ATP-dependent phosphofructokinase / diphosphate-dependent phosphofructokinase: FPL14_16635.
D-Tagatose 6-phosphate <=> D-Tagatose 1,6-bisphosphate. CTP + D-Tagatose 6-phosphate <=> CDP + D-Tagatose 1,6-bisphosphate (R03237, EC 2.7.1.11). Catalysed by 6-phosphofructokinase 1: pfkA.
D-Tagatose 6-phosphate <=> D-Tagatose 1,6-bisphosphate. UTP + D-Tagatose 6-phosphate <=> UDP + D-Tagatose 1,6-bisphosphate (R03238, EC 2.7.1.11). Catalysed by 6-phosphofructokinase 1: pfkA.
D-Tagatose 6-phosphate <=> D-Tagatose 1,6-bisphosphate. ITP + D-Tagatose 6-phosphate <=> IDP + D-Tagatose 1,6-bisphosphate (R03239, EC 2.7.1.11). Catalysed by 6-phosphofructokinase 1: pfkA.
Lactose => alpha-D-Glucose + D-Galactose. Lactose + H2O <=> alpha-D-Glucose + D-Galactose (R01678, EC 3.2.1.23). Catalysed by beta-galactosidase: FPL14_25775.
alpha-D-Glucose <=> alpha-D-Glucose 6-phosphate. ATP + alpha-D-Glucose <=> ADP + alpha-D-Glucose 6-phosphate (R01786, EC 2.7.1.2). Catalysed by glucokinase: FPL14_01865, FPL14_04625, FPL14_08345, FPL14_16475.
Galactan => D-Galactose. Galactan + H2O <=> D-Galactose + Galactan (R01105, EC 3.2.1.23). Catalysed by beta-galactosidase: FPL14_25775; beta-galactosidase: FPL14_06830, FPL14_16010, FPL14_17945, FPL14_20370, FPL14_24540, FPL14_25850.
alpha-D-Galactosyl-(1->3)-1D-myo-inositol <=> D-Galactose + myo-Inositol. alpha-D-Galactosyl-(1->3)-1D-myo-inositol + H2O <=> myo-Inositol + D-Galactose (R01194, EC 3.2.1.22). Catalysed by alpha-galactosidase: FPL14_19235; alpha-galactosidase: FPL14_22565.
Raffinose => Sucrose. Raffinose + H2O <=> D-Galactose + Sucrose (R01103, EC 3.2.1.22). Catalysed by alpha-galactosidase: FPL14_19235; alpha-galactosidase: FPL14_22565.
Sucrose => D-Glucose + D-Fructose. Sucrose + H2O <=> D-Fructose + D-Glucose (R00801, EC 3.2.1.10, 3.2.1.20). Catalysed by oligo-1,6-glucosidase: FPL14_21830; alpha-glucosidase: FPL14_04970, FPL14_13005.
Melibiose => D-Galactose + D-Glucose. Melibiose + H2O <=> D-Galactose + D-Glucose (R01101, EC 3.2.1.22). Catalysed by alpha-galactosidase: FPL14_19235; alpha-galactosidase: FPL14_22565.
Stachyose => D-Galactose + Raffinose. Stachyose + H2O <=> Raffinose + D-Galactose (R03634, EC 3.2.1.22). Catalysed by alpha-galactosidase: FPL14_19235; alpha-galactosidase: FPL14_22565.
D-Gal alpha 1->6D-Gal alpha 1->6D-Glucose => Melibiose + D-Galactose. D-Gal alpha 1->6D-Gal alpha 1->6D-Glucose + H2O <=> D-Galactose + Melibiose (R05549, EC 3.2.1.22). Catalysed by alpha-galactosidase: FPL14_19235; alpha-galactosidase: FPL14_22565.
D-Glucose 1-phosphate <=> UDP-glucose. UTP + D-Glucose 1-phosphate <=> Diphosphate + UDP-glucose (R00289, EC 2.7.7.9). Catalysed by UTP--glucose-1-phosphate uridylyltransferase: galU (FPL14_10795), galU (FPL14_20105).
D-Glucose 1-phosphate <=> alpha-D-Glucose 6-phosphate (R00959, EC 5.4.2.2). Catalysed by phosphoglucomutase: FPL14_11450.
3-beta-D-Galactosyl-sn-glycerol <=> Glycerol + D-Galactose. 3-beta-D-Galactosyl-sn-glycerol + H2O <=> D-Galactose + Glycerol (R01104, EC 3.2.1.22). Catalysed by alpha-galactosidase: FPL14_19235; alpha-galactosidase: FPL14_22565.
Epimelibiose <=> D-Mannose + D-Galactose. Epimelibiose + H2O <=> D-Mannose + D-Galactose (R01329, EC 3.2.1.22). Catalysed by alpha-galactosidase: FPL14_19235; alpha-galactosidase: FPL14_22565.
Melibiitol <=> D-Sorbitol + D-Galactose. Melibiitol + H2O <=> D-Sorbitol + D-Galactose (R02926, EC 3.2.1.22). Catalysed by alpha-galactosidase: FPL14_19235; alpha-galactosidase: FPL14_22565.

[Modules complete in this genome]
Galactose degradation, Leloir pathway, galactose => alpha-D-glucose-1P (M00632)
UDP-Gal biosynthesis, Gal => UDP-Gal (M00554)
